FMN biosynthesis in Aureimonas fodinaquatilis

Class: Cofactor biosynthesis. Proteins placed by automatic annotation (unreviewed entries).

Sub-pathway: FMN from riboflavin (ATP route)
Step 1 of 1: riboflavin kinase (EC 2.7.1.26); FAD synthase (EC 2.7.7.2). Genes: FPY71_03575 (A0A5B0E444)
  riboflavin + ATP = FMN + ADP + H(+) [RHEA:14357]
  FMN + ATP + H(+) = FAD + diphosphate [RHEA:17237]
